EMBL GEMs Geodermatophilus amargosae DSM 46136: Transport, extracellular
Organism: Geodermatophilus amargosae DSM 46136
34 reactions and 27 genes.
The model file names no subsystems; reactions are grouped by the subsystem or pathway that their identifiers have in BiGG, VMH, KEGG or MetaCyc, so a group may be only a fragment of its pathway.

- 4-Aminobutanoate [extracellular space] + H+ [extracellular space] ⇌ 4-Aminobutanoate [cytosol] + H+ [cytosol]. 4 aminobutyrate reversible transport in via proton symport, encoded by WP_093578479.1.
- Acetaldehyde [extracellular space] ⇌ Acetaldehyde [cytosol]. Acetaldehyde reversible transport, spontaneous (no gene).
- 2-Oxoglutarate [cytosol] + L-Malate [extracellular space] ⇌ L-Malate [cytosol] + 2-Oxoglutarate [extracellular space]. Alpha ketoglutaratemalate transporter, encoded by WP_093582753.1.
- L-Alanine [extracellular space] + H+ [extracellular space] ⇌ L-Alanine [cytosol] + H+ [cytosol]. L alanine reversible transport via proton symport, encoded by WP_093582273.1.
- L-Arginine [extracellular space] + H+ [extracellular space] → L-Arginine [cytosol] + H+ [cytosol]. L arganine reversible transport via proton symport, encoded by WP_093579709.1.
- L-Arginine [extracellular space] ⇌ L-Arginine [cytosol]. ARGtiDF, encoded by WP_093577862.1.
- Benzoate [extracellular space] ⇌ Benzoate [cytosol]. Benzoate transport (diffusion), spontaneous (no gene).
- ATP [cytosol] + 2 Calcium [cytosol] + H2O [cytosol] → ADP [cytosol] + Phosphate [cytosol] + 2 Calcium [extracellular space] + H+ [extracellular space]. CAATPS, encoded by WP_093578734.1.
- CO2 [extracellular space] ⇌ CO2 [cytosol]. CO2 transporter via diffusion, spontaneous (no gene).
- Deoxyadenosine [extracellular space] + H+ [extracellular space] → Deoxyadenosine [cytosol] + H+ [cytosol]. Deoxyadenosine transport in via proton symport, encoded by WP_093579371.1.
- D-Glucose [extracellular space] + H+ [extracellular space] → D-Glucose [cytosol] + H+ [cytosol]. D-glucose transport in via proton symport, encoded by WP_093578924.1.
- D-Glyceraldehyde [extracellular space] ⇌ D-Glyceraldehyde [cytosol]. Glyceraldehyde facilitated diffusion, encoded by WP_093577524.1 or WP_093579032.1.
- Glycerol [cytosol] ⇌ Glycerol [extracellular space]. Glycerol transport via channel, encoded by WP_093577524.1 or WP_093579032.1.
- Guanosine [extracellular space] + H+ [extracellular space] → Guanosine [cytosol] + H+ [cytosol]. Guanosine transport in via proton symport, encoded by WP_093579371.1.
- Guanine [extracellular space] + H+ [extracellular space] → Guanine [cytosol] + H+ [cytosol]. Guanine reversible transport via proton symport, encoded by WP_093584331.1.
- H2O [extracellular space] ⇌ H2O [cytosol]. H2O transport via diffusion, spontaneous (no gene).
- Hydrogen sulfide [extracellular space] ⇌ Hydrogen sulfide [cytosol]. H2St, spontaneous (no gene).
- H+ [extracellular space] + Hypoxanthine [extracellular space] → H+ [cytosol] + Hypoxanthine [cytosol]. Hypoxanthine reversible transport via proton symport, encoded by WP_093584331.1.
- H+ [extracellular space] + Potassium [extracellular space] → H+ [cytosol] + Potassium [cytosol]. Potassium reversible transport  via proton symport, encoded by WP_093583336.1 or WP_093583361.1 or (WP_093583361.1 and WP_093583363.1).
- H+ [extracellular space] + Lactose [extracellular space] ⇌ H+ [cytosol] + Lactose [cytosol]. Lactose transport via proton symport, no gene assigned.
- L-Lysine [extracellular space] ⇌ L-Lysine [cytosol]. LYStiDF, encoded by WP_093577862.1.
- H+ [extracellular space] + Melibiose [extracellular space] → H+ [cytosol] + Melibiose [cytosol]. Melibiose transport in via symport, no gene assigned.
- Sodium [cytosol] + H+ [extracellular space] → H+ [cytosol] + Sodium [extracellular space]. Sodium proton antiporter  HNA is 11, encoded by WP_093577658.1 or WP_093577659.1 or WP_093577662.1 or WP_093577872.1 or WP_093579569.1 or WP_093580411.1 or WP_093582159.1.
- Ammonium [extracellular space] ⇌ Ammonium [cytosol]. Ammonia reversible transport, encoded by WP_093579994.1 (can also be spontaneous).
- Nitric oxide [extracellular space] ⇌ Nitric oxide [cytosol]. NO transport (diffusion), no gene assigned.
- O2 [extracellular space] ⇌ O2 [cytosol]. O2 transport  diffusion, spontaneous (no gene).
- Ornithine [extracellular space] ⇌ Ornithine [cytosol]. Ornithine transport via diffusion, encoded by WP_093577862.1.
- H+ [extracellular space] + Phosphate [extracellular space] ⇌ H+ [cytosol] + Phosphate [cytosol]. Phosphate reversible transport via symport, encoded by WP_093582707.1.
- H+ [extracellular space] + (R)-Pantothenate [extracellular space] ⇌ H+ [cytosol] + (R)-Pantothenate [cytosol]. Pantothenate reversible transport via proton symport, encoded by WP_093577830.1.
- Pyridoxine [extracellular space] ⇌ Pyridoxine [cytosol]. Pyridoxine transport via diffusion, no gene assigned.
- Spermidine [cytosol] + H+ [extracellular space] → H+ [cytosol] + Spermidine [extracellular space]. Spermidine transport out via proton antiport, encoded by WP_093578724.1.
- H+ [extracellular space] + Succinate [extracellular space] ⇌ H+ [cytosol] + Succinate [cytosol]. Succinate transport via proton symport, encoded by WP_093578476.1.
- Urea [extracellular space] ⇌ Urea [cytosol]. Urea transport via facilitate diffusion, encoded by WP_093577524.1 or WP_093578597.1 or WP_093579032.1.
- H+ [extracellular space] + Xanthosine [extracellular space] ⇌ H+ [cytosol] + Xanthosine [cytosol]. Xanthosine transport in via proton symport, encoded by WP_093579371.1.

Genes: WP_093578479.1, WP_093582753.1, WP_093582273.1, WP_093579709.1, WP_093577862.1, WP_093578734.1, WP_093579371.1, WP_093578924.1, WP_093577524.1, WP_093579032.1, WP_093584331.1, WP_093583336.1, WP_093583361.1, WP_093583363.1, WP_093577658.1, WP_093577659.1, WP_093577662.1, WP_093577872.1, WP_093579569.1, WP_093580411.1, WP_093582159.1, WP_093579994.1, WP_093582707.1, WP_093577830.1, WP_093578724.1, WP_093578476.1, WP_093578597.1